Organism: Olea europaea
Source: MapMan bin assignment (PLAZA 5.0)

Genes assigned to this bin (3):
- Oeu003653.1
- Oeu057843.1
- Oeu003652.1

MapMan bin: Protein homeostasis > ubiquitin-proteasome system > ubiquitin-fold protein conjugation > ubiquitin conjugation (ubiquitylation) > ubiquitin-ligase E3 activities > U-Box E3 ligase activities > bifunctional co-chaperone and E3 ubiquitin ligase (CHIP)
Identifier: 19.2.2.1.4.2.3
Parent bin: Protein homeostasis > ubiquitin-proteasome system > ubiquitin-fold protein conjugation > ubiquitin conjugation (ubiquitylation) > ubiquitin-ligase E3 activities > U-Box E3 ligase activities
